Pyridoxine 5'-phosphate biosynthesis in Pseudidiomarina indica

Class: Cofactor biosynthesis. Proteins placed by automatic annotation (unreviewed entries).

Sub-pathway: pyridoxine 5'-phosphate from D-erythrose 4-phosphate
Step 2 of 5: 4-phosphoerythronate dehydrogenase (EC 1.1.1.290). Genes: pdxB (SAMN02927930_01862, A0A1G6DS47)
  4-phospho-D-erythronate + NAD(+) = (R)-3-hydroxy-2-oxo-4-phosphooxybutanoate + NADH + H(+) [RHEA:18829]
Step 3 of 5: phosphoserine transaminase (EC 2.6.1.52). Genes: serC (SAMN02927930_00062, A0A1G6A155)
  4-(phosphooxy)-L-threonine + 2-oxoglutarate = (R)-3-hydroxy-2-oxo-4-phosphooxybutanoate + L-glutamate [RHEA:16573]
  O-phospho-L-serine + 2-oxoglutarate = 3-phosphooxypyruvate + L-glutamate [RHEA:14329]
Step 4 of 5: 4-hydroxythreonine-4-phosphate dehydrogenase (EC 1.1.1.262). Genes: pdxA (SAMN02927930_01704, A0A1G6DGX6)
  4-(phosphooxy)-L-threonine + NAD(+) = 3-amino-2-oxopropyl phosphate + CO2 + NADH [RHEA:32275]
Step 5 of 5: pyridoxine 5'-phosphate synthase (EC 2.6.99.2). Genes: pdxJ (SAMN02927930_00272, A0A1G6ACC3)
  3-amino-2-oxopropyl phosphate + 1-deoxy-D-xylulose 5-phosphate = pyridoxine 5'-phosphate + phosphate + 2 H2O + H(+) [RHEA:15265]
